beta-Alanine metabolism - Nocardiopsis sp. LDBS0036
KEGG pathway nocb00410
Organism: Nocardiopsis sp. LDBS0036 (Prokaryotes > Bacteria > Actinomycetota > Nocardiopsis)
The steps and any description are KEGG's general ones. This genome's genes are matched to them by orthology.
Only part of this genome's gene assignments is listed here.
Class: Metabolism > Metabolism of other amino acids

[Reactions]
- Propanoyl-CoA <=> Propenoyl-CoA. Electron-transferring flavoprotein + Propanoyl-CoA <=> Reduced electron-transferring flavoprotein + Propenoyl-CoA (R04432, EC 1.3.8.1). Catalysed by butyryl-CoA dehydrogenase: UIS43_17215.
- Propanoyl-CoA <=> Propenoyl-CoA. Propanoyl-CoA + Oxygen <=> Propenoyl-CoA + Hydrogen peroxide (R12356, EC 1.3.3.6). Catalysed by acyl-CoA oxidase: UIS43_00285, UIS43_09720.
- Propenoyl-CoA <=> 3-Hydroxypropionyl-CoA. 3-Hydroxypropionyl-CoA <=> Propenoyl-CoA + H2O (R03045, EC 4.2.1.17). Catalysed by enoyl-CoA hydratase: UIS43_22830.
- 3-Oxopropanoate => Acetyl-CoA. 3-Oxopropanoate + CoA + NAD+ <=> Acetyl-CoA + CO2 + NADH + H+ (R00705, EC 1.2.1.18, 1.2.1.27). Catalysed by malonate-semialdehyde dehydrogenase (acetylating) / methylmalonate-semialdehyde dehydrogenase: UIS43_12015.
- 3-Oxopropanoate => Acetyl-CoA. 3-Oxopropanoate + CoA + NADP+ <=> Acetyl-CoA + CO2 + NADPH + H+ (R00706, EC 1.2.1.18). Catalysed by malonate-semialdehyde dehydrogenase (acetylating) / methylmalonate-semialdehyde dehydrogenase: UIS43_12015.
- beta-Alanine <=> 3-Oxopropanoate. beta-Alanine + 2-Oxoglutarate <=> 3-Oxopropanoate + L-Glutamate (R00908, EC 2.6.1.19). Catalysed by 4-aminobutyrate aminotransferase: UIS43_12010, UIS43_17405; 4-aminobutyrate aminotransferase / (S)-3-amino-2-methylpropionate transaminase / 5-aminovalerate transaminase: gabT (UIS43_11980).
- beta-Alanine => Pantothenate. ATP + (R)-Pantoate + beta-Alanine <=> AMP + Diphosphate + Pantothenate (R02473, EC 6.3.2.1). Catalysed by pantoate--beta-alanine ligase: panC (UIS43_20515).
- L-Aspartate => beta-Alanine. L-Aspartate <=> beta-Alanine + CO2 (R00489, EC 4.1.1.11). Catalysed by aspartate 1-decarboxylase: panD (UIS43_01295).
- 5,6-Dihydrouracil <=> 3-Ureidopropionate. 5,6-Dihydrouracil + H2O <=> 3-Ureidopropionate (R02269, EC 3.5.2.2). Catalysed by dihydropyrimidinase: hydA (UIS43_21465).
- 3-Ureidopropionate <=> beta-Alanine. 3-Ureidopropionate + H2O <=> beta-Alanine + CO2 + Ammonia (R00905, EC 3.5.1.6). Catalysed by beta-ureidopropionase: UIS43_21470; beta-ureidopropionase / N-carbamoyl-L-amino-acid hydrolase: UIS43_08650, UIS43_26835.
- 3-Aminopropanal => beta-Alanine. 3-Aminopropanal + NAD+ + H2O <=> beta-Alanine + NADH + H+ (R00904, EC 1.2.1.3). Catalysed by aldehyde dehydrogenase (NAD+): UIS43_03330, UIS43_09855, UIS43_10720.
- 4-Aminobutyraldehyde => 4-Aminobutanoate. 4-Aminobutyraldehyde + NAD+ + H2O <=> 4-Aminobutanoate + NADH + H+ (R02549, EC 1.2.1.3). Catalysed by aldehyde dehydrogenase (NAD+): UIS43_03330, UIS43_09855, UIS43_10720.
